# Peptidoglycan biosynthesis - Ectopseudomonas hydrolytica
KEGG pathway phf00550
Organism: Ectopseudomonas hydrolytica (Prokaryotes > Bacteria > other Gammaproteobacteria > Ectopseudomonas)
Genes are placed on KEGG's reference pathway by orthology. The organism may not use every step.
Only part of this genome's gene assignments is listed here.
Class: Metabolism > Glycan biosynthesis and metabolism

[Reactions]
- UDP-N-acetyl-alpha-D-glucosamine => UDP-N-acetyl-3-(1-carboxyvinyl)-D-glucosamine. Phosphoenolpyruvate + UDP-N-acetyl-alpha-D-glucosamine <=> UDP-N-acetyl-3-(1-carboxyvinyl)-D-glucosamine + Orthophosphate (R00660, EC 2.5.1.7). Catalysed by UDP-N-acetylglucosamine 1-carboxyvinyltransferase: murA (NLY38_04465).
- UDP-N-acetyl-3-(1-carboxyvinyl)-D-glucosamine => UDP-N-acetylmuramate. UDP-N-acetylmuramate + NAD+ <=> UDP-N-acetyl-3-(1-carboxyvinyl)-D-glucosamine + NADH + H+ (R03191, EC 1.3.1.98). Catalysed by UDP-N-acetylmuramate dehydrogenase: murB (NLY38_17055).
- UDP-N-acetylmuramate => UDP-N-acetylmuramoyl-L-alanine. ATP + UDP-N-acetylmuramate + L-Alanine <=> ADP + Orthophosphate + UDP-N-acetylmuramoyl-L-alanine (R03193, EC 6.3.2.8). Catalysed by UDP-N-acetylmuramate--alanine ligase: murC (NLY38_04675).
- UDP-N-acetylmuramoyl-L-alanine => UDP-N-acetylmuramoyl-L-alanyl-D-glutamate. ATP + UDP-N-acetylmuramoyl-L-alanine + D-Glutamate <=> ADP + Orthophosphate + UDP-N-acetylmuramoyl-L-alanyl-D-glutamate (R02783, EC 6.3.2.9). Catalysed by UDP-N-acetylmuramoylalanine--D-glutamate ligase: murD (NLY38_04660).
- UDPMurNAc(oyl-L-Ala-D-gamma-Glu-L-Lys-D-Ala-D-Ala) + di-trans,poly-cis-Undecaprenyl phosphate => MurAc(oyl-L-Ala-D-gamma-Glu-L-Lys-D-Ala-D-Ala)-diphospho-undecaprenol. UDPMurNAc(oyl-L-Ala-D-gamma-Glu-L-Lys-D-Ala-D-Ala) + di-trans,poly-cis-Undecaprenyl phosphate <=> UMP + MurAc(oyl-L-Ala-D-gamma-Glu-L-Lys-D-Ala-D-Ala)-diphospho-undecaprenol (R05629, EC 2.7.8.13). Catalysed by phospho-N-acetylmuramoyl-pentapeptide-transferase: mraY (NLY38_04655).
- MurAc(oyl-L-Ala-D-gamma-Glu-L-Lys-D-Ala-D-Ala)-diphospho-undecaprenol => Undecaprenyl-diphospho-N-acetylmuramoyl-(N-acetylglucosamine)-L-alanyl-gamma-D-glutamyl-L-lysyl-D-alanyl-D-alanine. MurAc(oyl-L-Ala-D-gamma-Glu-L-Lys-D-Ala-D-Ala)-diphospho-undecaprenol + UDP-N-acetyl-alpha-D-glucosamine <=> Undecaprenyl-diphospho-N-acetylmuramoyl-(N-acetylglucosamine)-L-alanyl-gamma-D-glutamyl-L-lysyl-D-alanyl-D-alanine + UDP (R05662, EC 2.4.1.227). Catalysed by UDP-N-acetylglucosamine--N-acetylmuramyl-(pentapeptide) pyrophosphoryl-undecaprenol N-acetylglucosamine transferase: murG (NLY38_04670).
- UDP-N-acetylmuramoyl-L-alanyl-D-glutamyl-6-carboxy-L-lysyl-D-alanyl-D-alanine + di-trans,poly-cis-Undecaprenyl phosphate => Undecaprenyl-diphospho-N-acetylmuramoyl-L-alanyl-D-glutamyl-meso-2,6-diaminopimeloyl-D-alanyl-D-alanine. UDP-N-acetylmuramoyl-L-alanyl-D-glutamyl-6-carboxy-L-lysyl-D-alanyl-D-alanine + di-trans,poly-cis-Undecaprenyl phosphate <=> UMP + Undecaprenyl-diphospho-N-acetylmuramoyl-L-alanyl-D-glutamyl-meso-2,6-diaminopimeloyl-D-alanyl-D-alanine (R05630, EC 2.7.8.13). Catalysed by phospho-N-acetylmuramoyl-pentapeptide-transferase: mraY.
- Undecaprenyl-diphospho-N-acetylmuramoyl-L-alanyl-D-glutamyl-meso-2,6-diaminopimeloyl-D-alanyl-D-alanine => Undecaprenyl-diphospho-N-acetylmuramoyl-(N-acetylglucosamine)-L-alanyl-D-glutamyl-meso-2,6-diaminopimeloyl-D-alanyl-D-alanine. Undecaprenyl-diphospho-N-acetylmuramoyl-L-alanyl-D-glutamyl-meso-2,6-diaminopimeloyl-D-alanyl-D-alanine + UDP-N-acetyl-alpha-D-glucosamine <=> Undecaprenyl-diphospho-N-acetylmuramoyl-(N-acetylglucosamine)-L-alanyl-D-glutamyl-meso-2,6-diaminopimeloyl-D-alanyl-D-alanine + UDP (R05032, EC 2.4.1.227). Catalysed by UDP-N-acetylglucosamine--N-acetylmuramyl-(pentapeptide) pyrophosphoryl-undecaprenol N-acetylglucosamine transferase: murG.
- UDP-N-acetyl-3-(1-carboxyvinyl)-D-glucosamine => UDP-N-acetylmuramate. UDP-N-acetylmuramate + NADP+ <=> UDP-N-acetyl-3-(1-carboxyvinyl)-D-glucosamine + NADPH + H+ (R03192, EC 1.3.1.98). Catalysed by UDP-N-acetylmuramate dehydrogenase: murB.
- trans,trans-Farnesyl diphosphate => di-trans,poly-cis-Undecaprenyl diphosphate. trans,trans-Farnesyl diphosphate + 8 Isopentenyl diphosphate <=> di-trans,poly-cis-Undecaprenyl diphosphate + 8 Diphosphate (R06447, EC 2.5.1.31). Catalysed by undecaprenyl diphosphate synthase: uppS (NLY38_07445).

[Other genes on the map]
- ftsW (NLY38_04665): putative lipid II flippase FtsW [K03588; EC 2.4.99.28]
- mtgA (NLY38_23060): peptidoglycan glycosyltransferase [K03814; EC 2.4.99.28]
- mrcB (NLY38_05070): penicillin-binding protein 1B [K05365; EC 2.4.99.28, 3.4.16.4]
- NLY38_02700: penicillin-binding protein 1A [K05366; EC 2.4.99.28, 3.4.16.4]
- pbpC (NLY38_03660): penicillin-binding protein 1C [K05367; EC 2.4.99.28]
- mrdA (NLY38_21415): penicillin-binding protein 2 [K05515; EC 3.4.16.4]
- rodA (NLY38_21410): peptidoglycan glycosyltransferase [K05837; EC 2.4.99.28]
- dacB (NLY38_07645): serine-type D-Ala-D-Ala carboxypeptidase/endopeptidase (penicillin-binding protein 4) [K07259; EC 3.4.16.4, 3.4.21.-]
